# Vesicle trafficking > post-Golgi trafficking > vesicle tethering > RAB-GTPase activities > D-class RAB GTPase

Organism: Micromonas commoda
Source: MapMan bin assignment (PLAZA 5.0)

Genes assigned to this bin (1):
- MCO11G771

Identifier: 22.3.4.1.4
Parent bin: Vesicle trafficking > post-Golgi trafficking > vesicle tethering > RAB-GTPase activities
